Organism: Collinsella intestinalis. Proteins placed by automatic annotation (unreviewed entries).

Sub-pathway: L-valine from pyruvate
Step 4 of 4: branched-chain-amino-acid transaminase (EC 2.6.1.42). Genes: DW682_06115 (A0A414NDX1)
  L-isoleucine + 2-oxoglutarate = (S)-3-methyl-2-oxopentanoate + L-glutamate [RHEA:24801]
  L-valine + 2-oxoglutarate = 3-methyl-2-oxobutanoate + L-glutamate [RHEA:24813]
  L-leucine + 2-oxoglutarate = 4-methyl-2-oxopentanoate + L-glutamate [RHEA:18321]

Pathway: L-valine biosynthesis (amino-acid biosynthesis) in Collinsella intestinalis.
